# Folate biosynthesis - Bombus affinis (rusty patched bumble bee)
KEGG pathway baff00790
Organism: Bombus affinis (rusty patched bumble bee) (Eukaryotes > Animals > Insects > Hymenoptera)
Genes are placed on KEGG's reference pathway by orthology. The organism may not use every step.
Class: Metabolism > Metabolism of cofactors and vitamins

## Tetrahydrobiopterin biosynthesis, GTP => BH4 (module M00842, complete in this genome)
Step 1: GTP => Formamidopyrimidine nucleoside triphosphate. GTP + H2O <=> Formamidopyrimidine nucleoside triphosphate (R00428, EC 3.5.4.16). Catalysed by GTP cyclohydrolase IA: Pu (126918595).
Step 2: Formamidopyrimidine nucleoside triphosphate => 2,5-Diaminopyrimidine nucleoside triphosphate. Formamidopyrimidine nucleoside triphosphate + H2O <=> 2,5-Diaminopyrimidine nucleoside triphosphate + Formate (R05046, EC 3.5.4.16). Catalysed by GTP cyclohydrolase IA: Pu.
Step 3: 2,5-Diaminopyrimidine nucleoside triphosphate <=> 2,5-Diamino-6-(5'-triphosphoryl-3',4'-trihydroxy-2'-oxopentyl)-amino-4-oxopyrimidine (R05048, EC 3.5.4.16). Catalysed by GTP cyclohydrolase IA: Pu.
Step 4: 2,5-Diamino-6-(5'-triphosphoryl-3',4'-trihydroxy-2'-oxopentyl)-amino-4-oxopyrimidine => 7,8-Dihydroneopterin 3'-triphosphate. 7,8-Dihydroneopterin 3'-triphosphate + H2O <=> 2,5-Diamino-6-(5'-triphosphoryl-3',4'-trihydroxy-2'-oxopentyl)-amino-4-oxopyrimidine (R04639, EC 3.5.4.16). Catalysed by GTP cyclohydrolase IA: Pu.
Step 5: 7,8-Dihydroneopterin 3'-triphosphate => 6-Pyruvoyltetrahydropterin. 7,8-Dihydroneopterin 3'-triphosphate <=> 6-Pyruvoyltetrahydropterin + Triphosphate (R04286, EC 4.2.3.12). Catalysed by 6-pyruvoyltetrahydropterin/6-carboxytetrahydropterin synthase: purple (126919143).
Step 6: 6-Pyruvoyltetrahydropterin => Tetrahydrobiopterin. Tetrahydrobiopterin + 2 NADP+ <=> 6-Pyruvoyltetrahydropterin + 2 NADPH + 2 H+ (R08208, EC 1.1.1.153). Catalysed by sepiapterin reductase: Sptr (126921349).

## Molybdenum cofactor biosynthesis, GTP => molybdenum cofactor (module M00880, complete in this genome)
Step 1: GTP => (8S)-3',8-Cyclo-7,8-dihydroguanosine 5'-triphosphate. GTP + S-Adenosyl-L-methionine + Reduced acceptor <=> (8S)-3',8-Cyclo-7,8-dihydroguanosine 5'-triphosphate + 5'-Deoxyadenosine + L-Methionine + Acceptor (R09394, EC 4.1.99.22). Catalysed by GTP 3',8-cyclase / cyclic pyranopterin monophosphate synthase: Mocs1 (126918452).
Step 2: (8S)-3',8-Cyclo-7,8-dihydroguanosine 5'-triphosphate => Precursor Z. (8S)-3',8-Cyclo-7,8-dihydroguanosine 5'-triphosphate + H2O <=> Precursor Z + Diphosphate (R11372, EC 4.6.1.17). Catalysed by GTP 3',8-cyclase / cyclic pyranopterin monophosphate synthase: Mocs1.
Step 3: Precursor Z => Molybdopterin. Precursor Z + 2 Thiocarboxy-[sulfur-carrier protein] <=> Molybdopterin + 2 Sulfur-carrier protein (R09395, EC 2.8.1.12). Catalysed by molybdopterin synthase catalytic subunit: Mocs2B (126921756).
Step 4: Molybdopterin => Adenylated molybdopterin. ATP + Molybdopterin <=> Diphosphate + Adenylated molybdopterin (R09726, EC 2.7.7.75). Catalysed by gephyrin: cin (126918360).
Step 5: Adenylated molybdopterin => Molybdoenzyme molybdenum cofactor. Adenylated molybdopterin + Molybdate <=> Molybdoenzyme molybdenum cofactor + AMP + H2O (R09735, EC 2.10.1.1). Catalysed by gephyrin: cin.

## Tetrahydrofolate biosynthesis, GTP => THF (module M00126, partly present)
Step 1: GTP => Formamidopyrimidine nucleoside triphosphate. Reaction R00428 (Pu), as in step 1 of module M00842.
Step 2: Formamidopyrimidine nucleoside triphosphate => 2,5-Diaminopyrimidine nucleoside triphosphate. Reaction R05046 (Pu), as in step 2 of module M00842.
Step 3: 2,5-Diaminopyrimidine nucleoside triphosphate => 2,5-Diamino-6-(5'-triphosphoryl-3',4'-trihydroxy-2'-oxopentyl)-amino-4-oxopyrimidine. Reaction R05048 (Pu), as in step 3 of module M00842.
Step 4: 2,5-Diamino-6-(5'-triphosphoryl-3',4'-trihydroxy-2'-oxopentyl)-amino-4-oxopyrimidine => 7,8-Dihydroneopterin 3'-triphosphate. Reaction R04639 (Pu), as in step 4 of module M00842.
Step 5: 7,8-Dihydroneopterin 3'-triphosphate => Dihydroneopterin phosphate. Reaction R04638. No gene is listed for this step.
Step 6: Dihydroneopterin phosphate => 7,8-Dihydroneopterin. Reaction R04621. No gene is listed for this step.
  Alternative to steps 5-6: 7,8-Dihydroneopterin 3'-triphosphate => 7,8-Dihydroneopterin. 7,8-Dihydroneopterin 3'-triphosphate + 3 H2O <=> 7,8-Dihydroneopterin + 3 Orthophosphate (R04620, EC 3.1.3.1). Catalysed by alkaline phosphatase: 126918753, 126920909, 126922913.
Step 7: 7,8-Dihydroneopterin => 6-(Hydroxymethyl)-7,8-dihydropterin. Reaction R03504. No gene is listed for this step.
Step 8: 6-(Hydroxymethyl)-7,8-dihydropterin => 6-Hydroxymethyl-7,8-dihydropterin diphosphate. Reaction R03503. No gene is listed for this step.
Step 9: From the product of step 7: 6-(Hydroxymethyl)-7,8-dihydropterin => Dihydropteroate. Reaction R03066. No gene is listed for this step.
Step 10: From the product of step 8: 6-Hydroxymethyl-7,8-dihydropterin diphosphate => Dihydropteroate. Reaction R03067. No gene is listed for this step.
Step 11: Dihydropteroate => Dihydrofolate. ATP + Dihydropteroate + L-Glutamate <=> ADP + Orthophosphate + Dihydrofolate (R02237, EC 6.3.2.17). Catalysed by folylpolyglutamate synthase: Fpgs1 (126916210).
Step 12: Dihydrofolate <=> Tetrahydrofolate. Tetrahydrofolate + NAD+ <=> Dihydrofolate + NADH + H+ (R00936, EC 1.5.1.3). Catalysed by dihydrofolate reductase: Dhfr (126922744). Alternatively: Tetrahydrofolate + NADP+ <=> Dihydrofolate + NADPH + H+ (R00939, EC 1.5.1.3). Catalysed by dihydrofolate reductase: Dhfr.

## Further reactions
  7,8-Dihydroneopterin 3'-triphosphate => 6-Carboxy-5,6,7,8-tetrahydropterin. 7,8-Dihydroneopterin 3'-triphosphate + H2O <=> 6-Carboxy-5,6,7,8-tetrahydropterin + Acetaldehyde + Triphosphate (R09959, EC 4.1.2.50). Catalysed by 6-pyruvoyltetrahydropterin/6-carboxytetrahydropterin synthase: purple.
  Dihydrofolate <=> Folate. Dihydrofolate + NAD+ <=> Folate + NADH + H+ (R02235, EC 1.5.1.3). Catalysed by dihydrofolate reductase: Dhfr.
  Folate => Tetrahydrofolate. Tetrahydrofolate + 2 NAD+ <=> Folate + 2 NADH + 2 H+ (R00937, EC 1.5.1.3). Catalysed by dihydrofolate reductase: Dhfr.
  Tetrahydrofolate <=> THF-L-glutamate. ATP + Tetrahydrofolate + L-Glutamate <=> ADP + Orthophosphate + THF-L-glutamate (R00942, EC 6.3.2.17). Catalysed by folylpolyglutamate synthase: Fpgs1.
  Folate => Tetrahydrofolate. Tetrahydrofolate + 2 NADP+ <=> Folate + 2 NADPH + 2 H+ (R00940, EC 1.5.1.3). Catalysed by dihydrofolate reductase: Dhfr.
  Dihydrofolate <=> Folate. Dihydrofolate + NADP+ <=> Folate + NADPH + H+ (R02236, EC 1.5.1.3). Catalysed by dihydrofolate reductase: Dhfr.
  6-Pyruvoyltetrahydropterin => 6-Lactoyl-5,6,7,8-tetrahydropterin. 6-Lactoyl-5,6,7,8-tetrahydropterin + NADP+ <=> 6-Pyruvoyltetrahydropterin + NADPH + H+ (R04285, EC 1.1.1.184, 1.1.1.21). Catalysed by aldehyde reductase: 126924293, 126924294, 126924295, 126924296; carbonyl reductase 1: 126913928.
  6-Lactoyl-5,6,7,8-tetrahydropterin => Tetrahydrobiopterin. Tetrahydrobiopterin + NADP+ <=> 6-Lactoyl-5,6,7,8-tetrahydropterin + NADPH + H+ (R01813, EC 1.1.1.153). Catalysed by sepiapterin reductase: Sptr.
  Tetrahydrobiopterin => 4a-Hydroxytetrahydrobiopterin. L-Phenylalanine + Tetrahydrobiopterin + Oxygen <=> L-Tyrosine + 4a-Hydroxytetrahydrobiopterin (R07211, EC 1.14.16.1). Catalysed by phenylalanine-4-hydroxylase: Hn (126920488).
  4a-Hydroxytetrahydrobiopterin => Dihydrobiopterin. 4a-Hydroxytetrahydrobiopterin <=> Dihydrobiopterin + H2O (R04734, EC 4.2.1.96). Catalysed by 4a-hydroxytetrahydrobiopterin dehydratase: Pcd (126921396).
  Dihydrobiopterin <=> Tetrahydrobiopterin. Dihydrobiopterin + NADH + H+ <=> Tetrahydrobiopterin + NAD+ (R01793, EC 1.5.1.34). Catalysed by dihydropteridine reductase: Dhpr (126924468).
  Tetrahydrobiopterin => 4a-Hydroxytetrahydrobiopterin. L-Tyrosine + Tetrahydrobiopterin + Oxygen <=> 3,4-Dihydroxy-L-phenylalanine + 4a-Hydroxytetrahydrobiopterin (R07212, EC 1.14.16.2). Catalysed by tyrosine 3-monooxygenase: ple (126914226).
  Tetrahydrobiopterin => 4a-Hydroxytetrahydrobiopterin. L-Tryptophan + Tetrahydrobiopterin + Oxygen <=> 5-Hydroxy-L-tryptophan + 4a-Hydroxytetrahydrobiopterin (R07213, EC 1.14.16.4). Catalysed by tryptophan 5-monooxygenase: Trhn (126914146).
  Dihydrobiopterin <=> Tetrahydrobiopterin. Dihydrobiopterin + NADPH + H+ <=> Tetrahydrobiopterin + NADP+ (R01794, EC 1.5.1.34). Catalysed by dihydropteridine reductase: Dhpr.
  7,8-Dihydrobiopterin => Tetrahydrobiopterin. Tetrahydrobiopterin + NADP+ <=> 7,8-Dihydrobiopterin + NADPH + H+ (R11765, EC 1.5.1.3). Catalysed by dihydrofolate reductase: Dhfr.
  Sepiapterin => 7,8-Dihydrobiopterin. 7,8-Dihydrobiopterin + NADP+ <=> Sepiapterin + NADPH + H+ (R02975, EC 1.1.1.153, 1.1.1.184). Catalysed by sepiapterin reductase: Sptr; carbonyl reductase 1: 126913928.
  6-Pyruvoyltetrahydropterin => 6-(1'-Hydroxy-2'-oxopropyl)-tetrahydropterin. 6-(1'-Hydroxy-2'-oxopropyl)-tetrahydropterin + NADP+ <=> 6-Pyruvoyltetrahydropterin + NADPH + H+ (R11763, EC 1.1.1.153). Catalysed by sepiapterin reductase: Sptr.
  6-(1'-Hydroxy-2'-oxopropyl)-tetrahydropterin => Tetrahydrobiopterin. Tetrahydrobiopterin + NADP+ <=> 6-(1'-Hydroxy-2'-oxopropyl)-tetrahydropterin + NADPH + H+ (R11764, EC 1.1.1.21). Catalysed by aldehyde reductase: 126924293, 126924294, 126924295, 126924296.
  Molybdoenzyme molybdenum cofactor => Thio-molybdenum cofactor. Molybdoenzyme molybdenum cofactor + L-Cysteine + Reduced acceptor + H+ <=> Thio-molybdenum cofactor + L-Alanine + H2O + Acceptor (R11583, EC 2.8.1.9). Catalysed by molybdenum cofactor sulfurtransferase: mal (126925043).
  THF-polyglutamate <=> THF-polyglutamate. ATP + THF-polyglutamate(n) + L-Glutamate <=> ADP + Orthophosphate + THF-polyglutamate(n+1) (R04241, EC 6.3.2.17). Catalysed by folylpolyglutamate synthase: Fpgs1.
  THF-polyglutamate => Tetrahydrofolate. THF-polyglutamate + (n-1) H2O <=> Tetrahydrofolate + (n-1) L-Glutamate (R04242, EC 3.4.19.9). Catalysed by gamma-glutamyl hydrolase: 126917525.

## Modules complete in this genome
  Tetrahydrobiopterin biosynthesis, GTP => BH4 (M00842)
  Molybdenum cofactor biosynthesis, GTP => molybdenum cofactor (M00880)
